Predicted complex NSUN4-SRP54
Organism: Homo sapiens
Complex Portal accession: CPX-23768

Components:
SRP54 (Signal recognition particle subunit SRP54, UniProt P61011)
NSUN4 (5-cytosine rRNA methyltransferase NSUN4, UniProt Q96CB9)

hu.MAP: huMAP3_08671.1
Evidence: machine learning method evidence used in automatic assertion (ECO:0008004)